One subsystem of EMBL GEMs Bartonella senegalensis OS02, a genome-scale metabolic model of Bartonella senegalensis OS02: 4 reactions and 2 genes.
The model file names no subsystems; reactions are grouped by the subsystem or pathway that their identifiers have in BiGG, VMH, KEGG or MetaCyc, so a group may be only a fragment of its pathway.

1. GLYCL 2, EC 2.1.2.10
   CO2 + 5,10-Methylenetetrahydrofolate + NADH + Ammonium → Glycine + NAD+ + 5,6,7,8-Tetrahydrofolate  (cytosol)
   Genes: WP_019221847.1

2. Carboxylic acid dissociation
   CO2 + H2O ⇌ Carbonic acid  (cytosol)
   Genes: WP_019221027.1

3. Nitrate reductase (Menaquinol-8) (periplasm), EC 1.7.99.4
   Menaquinol 8 [cytosol] + Nitrate [periplasm] → Menaquinone 8 [cytosol] + H2O [periplasm] + Nitrite [periplasm]

4. Nitrite Reductase (Ubiquinole-8, periplasm)
   3 Ubiquinol-8 [cytosol] + 2 H+ [periplasm] + Nitrite [periplasm] → 3 Ubiquinone-8 [cytosol] + 2 H2O [periplasm] + Ammonium [periplasm]

Genes: WP_019221847.1, WP_019221027.1

Subsystem: Nitrogen metabolism